(R)-pantothenate biosynthesis in Hymenobacter setariae

Class: Cofactor biosynthesis. Proteins placed by automatic annotation (unreviewed entries).

Sub-pathway: (R)-pantoate from 3-methyl-2-oxobutanoate
Step 1 of 2: 3-methyl-2-oxobutanoate hydroxymethyltransferase (EC 2.1.2.11). Genes: panB (FNT36_15875, A0A558BRJ6)
  (6R)-5,10-methylene-5,6,7,8-tetrahydrofolate + 3-methyl-2-oxobutanoate + H2O = 2-dehydropantoate + (6S)-5,6,7,8-tetrahydrofolate [RHEA:11824]

Sub-pathway: beta-alanine from L-aspartate
Step 1 of 1: aspartate 1-decarboxylase (EC 4.1.1.11). Genes: panD (FNT36_07570, A0A558BXR7)
  L-aspartate + H(+) = beta-alanine + CO2 [RHEA:19497]

Sub-pathway: (R)-pantothenate from (R)-pantoate and beta-alanine
Step 1 of 1: pantoate--beta-alanine ligase (AMP-forming) (EC 6.3.2.1). Genes: panC (FNT36_07290, A0A558BXL9)
  (R)-pantoate + beta-alanine + ATP = (R)-pantothenate + AMP + diphosphate + H(+) [RHEA:10912]
